Pag.A01G003762.1.v3.1
Organism: Populus alba x Populus glandulosa

Receptors in cell-cell communication lists:
1. Pag.A04G001987.1.v3.1: listed by PlantPhoneDB; from orthologs
2. Pag.A04G001987.2.v3.1: listed by PlantPhoneDB; from orthologs
3. Pag.A10G001074.1.v3.1: listed by PlantPhoneDB; from orthologs
4. Pag.A10G002376.2.v3.1: listed by PlantPhoneDB; from orthologs
5. Pag.B04G001938.1.v3.1: listed by PlantPhoneDB; from orthologs
6. Pag.B04G001938.2.v3.1: listed by PlantPhoneDB; from orthologs
7. Pag.B04G001938.3.v3.1: listed by PlantPhoneDB; from orthologs
8. Pag.B10G002144.3.v3.1: listed by PlantPhoneDB; from orthologs